Regulon: Lus10016827.g targets (part 2 of 3)
Species: Linum usitatissimum
Database: PlantRegMap
Method: promoter scan with the factor's binding motif, no further support

Genes with the motif in their promoter, continued:
Lus10014544.g, Lus10014559.g, Lus10014565.g, Lus10014582.g, Lus10014597.g, Lus10014598.g, Lus10014607.g, Lus10014634.g, Lus10014636.g, Lus10014675.g, Lus10014676.g, Lus10014677.g, Lus10014678.g, Lus10014681.g, Lus10014696.g, Lus10014701.g, Lus10014703.g, Lus10014704.g, Lus10014706.g, Lus10014747.g, Lus10014749.g, Lus10014751.g, Lus10014756.g, Lus10014764.g, Lus10014831.g,
Lus10014832.g, Lus10014841.g, Lus10014853.g, Lus10014889.g, Lus10014918.g, Lus10014928.g, Lus10014929.g, Lus10014937.g, Lus10014938.g, Lus10014940.g, Lus10014941.g, Lus10014945.g, Lus10014968.g, Lus10014972.g, Lus10014981.g, Lus10014994.g, Lus10014998.g, Lus10014999.g, Lus10015004.g, Lus10015005.g, Lus10015006.g, Lus10015011.g, Lus10015015.g, Lus10015022.g, Lus10015043.g,
Lus10015052.g, Lus10015056.g, Lus10015058.g, Lus10015071.g, Lus10015074.g, Lus10015077.g, Lus10015104.g, Lus10015114.g, Lus10015119.g, Lus10015138.g, Lus10015141.g, Lus10015152.g, Lus10015154.g, Lus10015167.g, Lus10015172.g, Lus10015181.g, Lus10015186.g, Lus10015187.g, Lus10015188.g, Lus10015193.g, Lus10015202.g, Lus10015204.g, Lus10015205.g, Lus10015226.g, Lus10015235.g,
Lus10015256.g, Lus10015264.g, Lus10015265.g, Lus10015269.g, Lus10015274.g, Lus10015275.g, Lus10015292.g, Lus10015306.g, Lus10015307.g, Lus10015315.g, Lus10015319.g, Lus10015325.g, Lus10015343.g, Lus10015355.g, Lus10015362.g, Lus10015366.g, Lus10015368.g, Lus10015370.g, Lus10015377.g, Lus10015398.g, Lus10015411.g, Lus10015415.g, Lus10015416.g, Lus10015425.g, Lus10015447.g,
Lus10015468.g, Lus10015513.g, Lus10015521.g, Lus10015548.g, Lus10015556.g, Lus10015568.g, Lus10015572.g, Lus10015575.g, Lus10015619.g, Lus10015621.g, Lus10015631.g, Lus10015639.g, Lus10015661.g, Lus10015677.g, Lus10015678.g, Lus10015680.g, Lus10015687.g, Lus10015691.g, Lus10015692.g, Lus10015694.g, Lus10015695.g, Lus10015701.g, Lus10015724.g, Lus10015728.g, Lus10015781.g,
Lus10015782.g, Lus10015783.g, Lus10015811.g, Lus10015812.g, Lus10015818.g, Lus10015819.g, Lus10015827.g, Lus10015853.g, Lus10015854.g, Lus10015884.g, Lus10015892.g, Lus10015906.g, Lus10015909.g, Lus10015912.g, Lus10015919.g, Lus10015931.g, Lus10015959.g, Lus10015971.g, Lus10015973.g, Lus10015980.g, Lus10015993.g, Lus10015998.g, Lus10015999.g, Lus10016006.g, Lus10016020.g,
Lus10016022.g, Lus10016029.g, Lus10016042.g, Lus10016049.g, Lus10016063.g, Lus10016075.g, Lus10016086.g, Lus10016087.g, Lus10016089.g, Lus10016090.g, Lus10016115.g, Lus10016126.g, Lus10016127.g, Lus10016137.g, Lus10016141.g, Lus10016149.g, Lus10016157.g, Lus10016158.g, Lus10016163.g, Lus10016171.g, Lus10016175.g, Lus10016176.g, Lus10016177.g, Lus10016187.g, Lus10016194.g,
Lus10016227.g, Lus10016246.g, Lus10016258.g, Lus10016276.g, Lus10016281.g, Lus10016299.g, Lus10016317.g, Lus10016321.g, Lus10016355.g, Lus10016371.g, Lus10016382.g, Lus10016394.g, Lus10016413.g, Lus10016419.g, Lus10016422.g, Lus10016458.g, Lus10016462.g, Lus10016463.g, Lus10016464.g, Lus10016480.g, Lus10016502.g, Lus10016515.g, Lus10016533.g, Lus10016539.g, Lus10016554.g,
Lus10016556.g, Lus10016561.g, Lus10016562.g, Lus10016599.g, Lus10016607.g, Lus10016614.g, Lus10016630.g, Lus10016645.g, Lus10016650.g, Lus10016657.g, Lus10016661.g, Lus10016676.g, Lus10016713.g, Lus10016721.g, Lus10016751.g, Lus10016763.g, Lus10016790.g, Lus10016797.g, Lus10016814.g, Lus10016834.g, Lus10016842.g, Lus10016856.g, Lus10016865.g, Lus10016866.g, Lus10016872.g,
Lus10016877.g, Lus10016883.g, Lus10016909.g, Lus10016911.g, Lus10016921.g, Lus10016926.g, Lus10016937.g, Lus10016950.g, Lus10016967.g, Lus10016973.g, Lus10016987.g, Lus10017001.g, Lus10017030.g, Lus10017041.g, Lus10017045.g, Lus10017051.g, Lus10017056.g, Lus10017084.g, Lus10017094.g, Lus10017096.g, Lus10017128.g, Lus10017129.g, Lus10017138.g, Lus10017201.g, Lus10017202.g,
Lus10017248.g, Lus10017252.g, Lus10017283.g, Lus10017309.g, Lus10017328.g, Lus10017333.g, Lus10017341.g, Lus10017355.g, Lus10017356.g, Lus10017362.g, Lus10017374.g, Lus10017376.g, Lus10017382.g, Lus10017384.g, Lus10017389.g, Lus10017394.g, Lus10017395.g, Lus10017400.g, Lus10017403.g, Lus10017430.g, Lus10017441.g, Lus10017474.g, Lus10017475.g, Lus10017476.g, Lus10017482.g,
Lus10017492.g, Lus10017494.g, Lus10017519.g, Lus10017540.g, Lus10017563.g, Lus10017565.g, Lus10017580.g, Lus10017581.g, Lus10017598.g, Lus10017599.g, Lus10017605.g, Lus10017606.g, Lus10017609.g, Lus10017612.g, Lus10017615.g, Lus10017616.g, Lus10017617.g, Lus10017618.g, Lus10017622.g, Lus10017623.g, Lus10017626.g, Lus10017628.g, Lus10017637.g, Lus10017643.g, Lus10017648.g,
Lus10017653.g, Lus10017694.g, Lus10017703.g, Lus10017709.g, Lus10017720.g, Lus10017728.g, Lus10017733.g, Lus10017740.g, Lus10017758.g, Lus10017776.g, Lus10017781.g, Lus10017834.g, Lus10017844.g, Lus10017862.g, Lus10017864.g, Lus10017874.g, Lus10017879.g, Lus10017900.g, Lus10017938.g, Lus10017941.g, Lus10017942.g, Lus10017946.g, Lus10017965.g, Lus10017966.g, Lus10017974.g,
Lus10017976.g, Lus10017988.g, Lus10017991.g, Lus10017992.g, Lus10017993.g, Lus10017997.g, Lus10017998.g, Lus10018005.g, Lus10018013.g, Lus10018022.g, Lus10018024.g, Lus10018034.g, Lus10018035.g, Lus10018048.g, Lus10018050.g, Lus10018061.g, Lus10018076.g, Lus10018077.g, Lus10018086.g, Lus10018087.g, Lus10018094.g, Lus10018104.g, Lus10018113.g, Lus10018115.g, Lus10018131.g,
Lus10018134.g, Lus10018136.g, Lus10018137.g, Lus10018142.g, Lus10018149.g, Lus10018159.g, Lus10018161.g, Lus10018169.g, Lus10018170.g, Lus10018171.g, Lus10018179.g, Lus10018194.g, Lus10018195.g, Lus10018199.g, Lus10018206.g, Lus10018236.g, Lus10018246.g, Lus10018247.g, Lus10018254.g, Lus10018258.g, Lus10018269.g, Lus10018283.g, Lus10018284.g, Lus10018290.g, Lus10018323.g,
Lus10018325.g, Lus10018341.g, Lus10018350.g, Lus10018357.g, Lus10018364.g, Lus10018365.g, Lus10018369.g, Lus10018394.g, Lus10018397.g, Lus10018398.g, Lus10018399.g, Lus10018400.g, Lus10018402.g, Lus10018405.g, Lus10018423.g, Lus10018434.g, Lus10018439.g, Lus10018440.g, Lus10018449.g, Lus10018457.g, Lus10018468.g, Lus10018479.g, Lus10018481.g, Lus10018488.g, Lus10018492.g,
Lus10018500.g, Lus10018523.g, Lus10018528.g, Lus10018536.g, Lus10018548.g, Lus10018549.g, Lus10018556.g, Lus10018560.g, Lus10018561.g, Lus10018565.g, Lus10018567.g, Lus10018582.g, Lus10018583.g, Lus10018588.g, Lus10018590.g, Lus10018591.g, Lus10018604.g, Lus10018617.g, Lus10018622.g, Lus10018631.g, Lus10018656.g, Lus10018678.g, Lus10018679.g, Lus10018690.g, Lus10018695.g,
Lus10018696.g, Lus10018710.g, Lus10018712.g, Lus10018730.g, Lus10018732.g, Lus10018753.g, Lus10018766.g, Lus10018769.g, Lus10018773.g, Lus10018774.g, Lus10018775.g, Lus10018788.g, Lus10018790.g, Lus10018794.g, Lus10018795.g, Lus10018801.g, Lus10018806.g, Lus10018815.g, Lus10018825.g, Lus10018826.g, Lus10018840.g, Lus10018862.g, Lus10018863.g, Lus10018864.g, Lus10018867.g,
Lus10018869.g, Lus10018870.g, Lus10018872.g, Lus10018879.g, Lus10018887.g, Lus10018893.g, Lus10018894.g, Lus10018896.g, Lus10018899.g, Lus10018905.g, Lus10018915.g, Lus10018916.g, Lus10018921.g, Lus10018922.g, Lus10018930.g, Lus10018945.g, Lus10018952.g, Lus10019011.g, Lus10019030.g, Lus10019034.g, Lus10019038.g, Lus10019060.g, Lus10019081.g, Lus10019092.g, Lus10019104.g,
Lus10019107.g, Lus10019110.g, Lus10019114.g, Lus10019120.g, Lus10019133.g, Lus10019155.g, Lus10019229.g, Lus10019233.g, Lus10019235.g, Lus10019240.g, Lus10019242.g, Lus10019251.g, Lus10019262.g, Lus10019264.g, Lus10019295.g, Lus10019296.g, Lus10019299.g, Lus10019302.g, Lus10019304.g, Lus10019322.g, Lus10019323.g, Lus10019338.g, Lus10019344.g, Lus10019410.g, Lus10019423.g,
Lus10019437.g, Lus10019442.g, Lus10019444.g, Lus10019453.g, Lus10019460.g, Lus10019461.g, Lus10019462.g, Lus10019467.g, Lus10019478.g, Lus10019487.g, Lus10019493.g, Lus10019495.g, Lus10019496.g, Lus10019520.g, Lus10019526.g, Lus10019534.g, Lus10019545.g, Lus10019573.g, Lus10019578.g, Lus10019585.g, Lus10019600.g, Lus10019610.g, Lus10019628.g, Lus10019630.g, Lus10019631.g,
Lus10019636.g, Lus10019646.g, Lus10019666.g, Lus10019670.g, Lus10019695.g, Lus10019700.g, Lus10019707.g, Lus10019723.g, Lus10019741.g, Lus10019744.g, Lus10019746.g, Lus10019774.g, Lus10019798.g, Lus10019800.g, Lus10019807.g, Lus10019816.g, Lus10019821.g, Lus10019822.g, Lus10019830.g, Lus10019839.g, Lus10019852.g, Lus10019854.g, Lus10019856.g, Lus10019861.g, Lus10019862.g,
Lus10019875.g, Lus10019879.g, Lus10019880.g, Lus10019891.g, Lus10019892.g, Lus10019902.g, Lus10019903.g, Lus10019904.g, Lus10019910.g, Lus10019911.g, Lus10019913.g, Lus10019923.g, Lus10019939.g, Lus10019945.g, Lus10019946.g, Lus10019973.g, Lus10019975.g, Lus10019976.g, Lus10019987.g, Lus10020005.g, Lus10020023.g, Lus10020025.g, Lus10020053.g, Lus10020068.g, Lus10020069.g,
Lus10020074.g, Lus10020098.g, Lus10020132.g, Lus10020183.g, Lus10020189.g, Lus10020198.g, Lus10020239.g, Lus10020246.g, Lus10020249.g, Lus10020282.g, Lus10020285.g, Lus10020289.g, Lus10020290.g, Lus10020311.g, Lus10020313.g, Lus10020319.g, Lus10020322.g, Lus10020323.g, Lus10020334.g, Lus10020338.g, Lus10020354.g, Lus10020356.g, Lus10020366.g, Lus10020375.g, Lus10020380.g,
Lus10020385.g, Lus10020386.g, Lus10020387.g, Lus10020388.g, Lus10020393.g, Lus10020404.g, Lus10020407.g, Lus10020418.g, Lus10020456.g, Lus10020474.g, Lus10020475.g, Lus10020480.g, Lus10020499.g, Lus10020505.g, Lus10020517.g, Lus10020531.g, Lus10020537.g, Lus10020544.g, Lus10020550.g, Lus10020556.g, Lus10020558.g, Lus10020559.g, Lus10020560.g, Lus10020561.g, Lus10020566.g,
Lus10020578.g, Lus10020579.g, Lus10020580.g, Lus10020618.g, Lus10020627.g, Lus10020628.g, Lus10020652.g, Lus10020672.g, Lus10020673.g, Lus10020674.g, Lus10020707.g, Lus10020714.g, Lus10020727.g, Lus10020748.g, Lus10020754.g, Lus10020755.g, Lus10020762.g, Lus10020775.g, Lus10020781.g, Lus10020783.g, Lus10020784.g, Lus10020785.g, Lus10020801.g, Lus10020809.g, Lus10020810.g,
Lus10020814.g, Lus10020816.g, Lus10020818.g, Lus10020832.g, Lus10020855.g, Lus10020862.g, Lus10020864.g, Lus10020868.g, Lus10020873.g, Lus10020875.g, Lus10020883.g, Lus10020884.g, Lus10020888.g, Lus10020903.g, Lus10020930.g, Lus10020938.g, Lus10020950.g, Lus10020964.g, Lus10020996.g, Lus10020998.g, Lus10021010.g, Lus10021014.g, Lus10021017.g, Lus10021050.g, Lus10021054.g,
Lus10021060.g, Lus10021064.g, Lus10021066.g, Lus10021068.g, Lus10021069.g, Lus10021075.g, Lus10021082.g, Lus10021086.g, Lus10021087.g, Lus10021088.g, Lus10021090.g, Lus10021131.g, Lus10021137.g, Lus10021159.g, Lus10021173.g, Lus10021196.g, Lus10021197.g, Lus10021227.g, Lus10021231.g, Lus10021242.g, Lus10021257.g, Lus10021264.g, Lus10021266.g, Lus10021281.g, Lus10021287.g,
Lus10021292.g, Lus10021293.g, Lus10021304.g, Lus10021308.g, Lus10021317.g, Lus10021324.g, Lus10021327.g, Lus10021353.g, Lus10021354.g, Lus10021396.g, Lus10021402.g, Lus10021407.g, Lus10021416.g, Lus10021418.g, Lus10021427.g, Lus10021430.g, Lus10021432.g, Lus10021439.g, Lus10021448.g, Lus10021470.g, Lus10021484.g, Lus10021485.g, Lus10021497.g, Lus10021511.g, Lus10021515.g,
Lus10021517.g, Lus10021525.g, Lus10021540.g, Lus10021631.g, Lus10021642.g, Lus10021706.g, Lus10021762.g, Lus10021769.g, Lus10021774.g, Lus10021783.g, Lus10021803.g, Lus10021808.g, Lus10021813.g, Lus10021823.g, Lus10021840.g, Lus10021846.g, Lus10021848.g, Lus10021861.g, Lus10021884.g, Lus10021885.g, Lus10021887.g, Lus10021896.g, Lus10021897.g, Lus10021901.g, Lus10021919.g,
Lus10021928.g, Lus10021939.g, Lus10021941.g, Lus10021947.g, Lus10021965.g, Lus10021974.g, Lus10021977.g, Lus10021987.g, Lus10021997.g, Lus10021998.g, Lus10022030.g, Lus10022032.g, Lus10022048.g, Lus10022057.g, Lus10022066.g, Lus10022079.g, Lus10022096.g, Lus10022097.g, Lus10022106.g, Lus10022162.g, Lus10022167.g, Lus10022173.g, Lus10022206.g, Lus10022217.g, Lus10022221.g,
Lus10022222.g, Lus10022239.g, Lus10022251.g, Lus10022258.g, Lus10022290.g, Lus10022308.g, Lus10022335.g, Lus10022342.g, Lus10022347.g, Lus10022356.g, Lus10022361.g, Lus10022399.g, Lus10022445.g, Lus10022446.g, Lus10022463.g, Lus10022542.g, Lus10022545.g, Lus10022547.g, Lus10022560.g, Lus10022565.g, Lus10022584.g, Lus10022597.g, Lus10022607.g, Lus10022609.g, Lus10022616.g,
Lus10022618.g, Lus10022620.g, Lus10022629.g, Lus10022630.g, Lus10022632.g, Lus10022639.g, Lus10022640.g, Lus10022644.g, Lus10022646.g, Lus10022655.g, Lus10022662.g, Lus10022675.g, Lus10022676.g, Lus10022699.g, Lus10022724.g, Lus10022739.g, Lus10022748.g, Lus10022756.g, Lus10022775.g, Lus10022781.g, Lus10022783.g, Lus10022789.g, Lus10022813.g, Lus10022814.g, Lus10022815.g,
Lus10022819.g, Lus10022820.g, Lus10022836.g, Lus10022849.g, Lus10022854.g, Lus10022868.g, Lus10022882.g, Lus10022884.g, Lus10022909.g, Lus10022910.g, Lus10022914.g, Lus10022918.g, Lus10022923.g, Lus10022924.g, Lus10022930.g, Lus10022933.g, Lus10022942.g, Lus10022943.g, Lus10022966.g, Lus10022968.g, Lus10022984.g, Lus10023003.g, Lus10023019.g, Lus10023034.g, Lus10023045.g,
Lus10023065.g, Lus10023077.g, Lus10023080.g, Lus10023086.g, Lus10023102.g, Lus10023108.g, Lus10023114.g, Lus10023116.g, Lus10023123.g, Lus10023128.g, Lus10023129.g, Lus10023132.g, Lus10023135.g, Lus10023138.g, Lus10023140.g, Lus10023149.g, Lus10023182.g, Lus10023201.g, Lus10023205.g, Lus10023228.g, Lus10023229.g, Lus10023239.g, Lus10023250.g, Lus10023252.g, Lus10023286.g,
Lus10023295.g, Lus10023303.g, Lus10023305.g, Lus10023338.g, Lus10023344.g, Lus10023376.g, Lus10023380.g, Lus10023390.g, Lus10023397.g, Lus10023413.g, Lus10023466.g, Lus10023467.g, Lus10023468.g, Lus10023488.g, Lus10023490.g, Lus10023491.g, Lus10023515.g, Lus10023526.g, Lus10023537.g, Lus10023538.g, Lus10023563.g, Lus10023576.g, Lus10023589.g, Lus10023630.g, Lus10023632.g,
Lus10023636.g, Lus10023637.g, Lus10023663.g, Lus10023679.g, Lus10023702.g, Lus10023703.g, Lus10023705.g, Lus10023719.g, Lus10023722.g, Lus10023732.g, Lus10023741.g, Lus10023751.g, Lus10023835.g, Lus10023836.g, Lus10023840.g, Lus10023854.g, Lus10023856.g, Lus10023861.g, Lus10023868.g, Lus10023871.g, Lus10023872.g, Lus10023879.g, Lus10023885.g, Lus10023889.g, Lus10023902.g,
Lus10023924.g, Lus10023925.g, Lus10023926.g, Lus10023943.g, Lus10023945.g, Lus10023949.g, Lus10023973.g, Lus10023975.g, Lus10023988.g, Lus10023990.g, Lus10024026.g, Lus10024052.g, Lus10024060.g, Lus10024074.g, Lus10024077.g, Lus10024078.g, Lus10024095.g, Lus10024097.g, Lus10024098.g, Lus10024106.g, Lus10024120.g, Lus10024134.g, Lus10024145.g, Lus10024146.g, Lus10024154.g,
Lus10024156.g, Lus10024169.g, Lus10024174.g, Lus10024183.g, Lus10024204.g, Lus10024209.g, Lus10024212.g, Lus10024217.g, Lus10024237.g, Lus10024248.g, Lus10024251.g, Lus10024317.g, Lus10024324.g, Lus10024333.g, Lus10024336.g, Lus10024341.g, Lus10024344.g, Lus10024353.g, Lus10024362.g, Lus10024364.g, Lus10024376.g, Lus10024396.g, Lus10024397.g, Lus10024405.g, Lus10024412.g,
Lus10024428.g, Lus10024429.g, Lus10024435.g, Lus10024440.g, Lus10024446.g, Lus10024456.g, Lus10024486.g, Lus10024499.g, Lus10024502.g, Lus10024542.g, Lus10024555.g, Lus10024556.g, Lus10024569.g, Lus10024572.g, Lus10024587.g, Lus10024591.g, Lus10024594.g, Lus10024634.g, Lus10024655.g, Lus10024667.g, Lus10024677.g, Lus10024725.g, Lus10024793.g, Lus10024806.g, Lus10024854.g,
Lus10024855.g, Lus10024856.g, Lus10024859.g, Lus10024861.g, Lus10024862.g, Lus10024879.g, Lus10024885.g, Lus10024886.g, Lus10024888.g, Lus10024894.g, Lus10024901.g, Lus10024904.g, Lus10024909.g, Lus10024939.g, Lus10024958.g, Lus10024959.g, Lus10024975.g, Lus10025001.g, Lus10025008.g, Lus10025010.g, Lus10025026.g, Lus10025045.g, Lus10025051.g, Lus10025109.g, Lus10025146.g,
Lus10025209.g, Lus10025216.g, Lus10025241.g, Lus10025244.g, Lus10025279.g, Lus10025288.g, Lus10025291.g, Lus10025294.g, Lus10025303.g, Lus10025330.g, Lus10025331.g, Lus10025338.g, Lus10025339.g, Lus10025348.g, Lus10025350.g, Lus10025358.g, Lus10025367.g, Lus10025384.g, Lus10025392.g, Lus10025396.g, Lus10025398.g, Lus10025407.g, Lus10025418.g, Lus10025419.g, Lus10025420.g,
Lus10025421.g, Lus10025436.g, Lus10025443.g, Lus10025454.g, Lus10025469.g, Lus10025500.g, Lus10025514.g, Lus10025518.g, Lus10025548.g, Lus10025563.g, Lus10025573.g, Lus10025584.g, Lus10025586.g, Lus10025591.g, Lus10025600.g, Lus10025605.g, Lus10025608.g, Lus10025611.g, Lus10025614.g, Lus10025629.g, Lus10025630.g, Lus10025633.g, Lus10025634.g, Lus10025640.g, Lus10025641.g,
Lus10025645.g, Lus10025669.g, Lus10025670.g, Lus10025675.g, Lus10025686.g, Lus10025692.g, Lus10025693.g, Lus10025694.g, Lus10025702.g, Lus10025707.g, Lus10025721.g, Lus10025729.g, Lus10025733.g, Lus10025747.g, Lus10025753.g, Lus10025771.g, Lus10025822.g, Lus10025841.g, Lus10025856.g, Lus10025871.g, Lus10025890.g, Lus10025902.g, Lus10025904.g, Lus10025917.g, Lus10025951.g,
Lus10025953.g, Lus10025954.g, Lus10025961.g, Lus10025963.g, Lus10025975.g, Lus10025978.g, Lus10025994.g, Lus10026005.g, Lus10026007.g, Lus10026016.g, Lus10026017.g, Lus10026027.g, Lus10026029.g, Lus10026036.g, Lus10026059.g, Lus10026062.g, Lus10026065.g, Lus10026081.g, Lus10026088.g, Lus10026103.g, Lus10026125.g, Lus10026148.g, Lus10026155.g, Lus10026162.g, Lus10026204.g,
Lus10026221.g, Lus10026229.g, Lus10026241.g, Lus10026246.g, Lus10026247.g, Lus10026271.g, Lus10026282.g, Lus10026287.g, Lus10026309.g, Lus10026310.g, Lus10026313.g, Lus10026328.g, Lus10026335.g, Lus10026346.g, Lus10026347.g, Lus10026366.g, Lus10026367.g, Lus10026369.g, Lus10026387.g, Lus10026395.g, Lus10026404.g, Lus10026405.g, Lus10026411.g, Lus10026413.g, Lus10026414.g,
Lus10026419.g, Lus10026425.g, Lus10026429.g, Lus10026437.g, Lus10026473.g, Lus10026477.g, Lus10026479.g, Lus10026493.g, Lus10026525.g, Lus10026550.g, Lus10026564.g, Lus10026567.g, Lus10026568.g, Lus10026582.g, Lus10026583.g, Lus10026604.g, Lus10026610.g, Lus10026614.g, Lus10026616.g, Lus10026626.g, Lus10026630.g, Lus10026633.g, Lus10026639.g, Lus10026653.g, Lus10026657.g,
Lus10026664.g, Lus10026671.g, Lus10026673.g, Lus10026675.g, Lus10026683.g, Lus10026684.g, Lus10026687.g, Lus10026693.g, Lus10026695.g, Lus10026696.g, Lus10026716.g, Lus10026729.g, Lus10026736.g, Lus10026737.g, Lus10026751.g, Lus10026754.g, Lus10026762.g, Lus10026769.g, Lus10026770.g, Lus10026772.g, Lus10026784.g, Lus10026798.g, Lus10026821.g, Lus10026830.g, Lus10026838.g,
Lus10026880.g, Lus10026904.g, Lus10026905.g, Lus10026914.g, Lus10026938.g, Lus10026988.g, Lus10026993.g, Lus10026998.g, Lus10027002.g, Lus10027023.g, Lus10027030.g, Lus10027035.g, Lus10027042.g, Lus10027067.g, Lus10027075.g, Lus10027077.g, Lus10027080.g, Lus10027091.g, Lus10027114.g, Lus10027123.g, Lus10027161.g, Lus10027162.g, Lus10027169.g, Lus10027193.g, Lus10027198.g,
Lus10027199.g, Lus10027201.g, Lus10027211.g, Lus10027215.g, Lus10027231.g, Lus10027232.g, Lus10027236.g, Lus10027264.g, Lus10027292.g, Lus10027299.g, Lus10027301.g, Lus10027313.g, Lus10027318.g, Lus10027330.g, Lus10027334.g, Lus10027342.g, Lus10027346.g, Lus10027360.g, Lus10027364.g, Lus10027385.g, Lus10027386.g, Lus10027396.g, Lus10027398.g, Lus10027403.g, Lus10027412.g,
Lus10027423.g, Lus10027454.g, Lus10027472.g, Lus10027492.g, Lus10027493.g, Lus10027497.g, Lus10027500.g, Lus10027504.g, Lus10027505.g, Lus10027506.g, Lus10027515.g, Lus10027525.g, Lus10027527.g, Lus10027538.g, Lus10027552.g, Lus10027554.g, Lus10027569.g, Lus10027589.g, Lus10027590.g, Lus10027596.g, Lus10027603.g, Lus10027609.g, Lus10027612.g, Lus10027620.g, Lus10027627.g,
Lus10027633.g, Lus10027634.g, Lus10027653.g, Lus10027695.g, Lus10027718.g, Lus10027720.g, Lus10027728.g, Lus10027733.g, Lus10027735.g, Lus10027742.g, Lus10027755.g, Lus10027776.g, Lus10027779.g, Lus10027797.g, Lus10027798.g, Lus10027802.g, Lus10027804.g, Lus10027818.g, Lus10027840.g, Lus10027863.g, Lus10027866.g, Lus10027867.g, Lus10027868.g, Lus10027871.g, Lus10027878.g,
Lus10027886.g, Lus10027898.g, Lus10027909.g, Lus10027920.g, Lus10027927.g, Lus10027936.g, Lus10027947.g, Lus10027952.g, Lus10027970.g, Lus10027971.g, Lus10027972.g, Lus10027979.g, Lus10027987.g, Lus10027990.g, Lus10027998.g, Lus10028002.g, Lus10028021.g, Lus10028031.g, Lus10028036.g, Lus10028038.g, Lus10028056.g, Lus10028065.g, Lus10028084.g, Lus10028085.g, Lus10028097.g,
Lus10028119.g, Lus10028165.g, Lus10028166.g, Lus10028171.g, Lus10028174.g, Lus10028178.g, Lus10028182.g, Lus10028193.g, Lus10028194.g, Lus10028210.g, Lus10028214.g, Lus10028227.g, Lus10028265.g, Lus10028273.g, Lus10028275.g, Lus10028281.g, Lus10028284.g, Lus10028285.g, Lus10028288.g, Lus10028293.g, Lus10028297.g, Lus10028299.g, Lus10028305.g, Lus10028319.g, Lus10028333.g,
Lus10028349.g, Lus10028392.g, Lus10028412.g, Lus10028413.g, Lus10028419.g, Lus10028429.g, Lus10028443.g, Lus10028444.g, Lus10028445.g, Lus10028447.g, Lus10028448.g, Lus10028457.g, Lus10028459.g, Lus10028460.g, Lus10028480.g, Lus10028496.g, Lus10028503.g, Lus10028511.g, Lus10028520.g, Lus10028525.g, Lus10028539.g, Lus10028555.g, Lus10028556.g, Lus10028559.g, Lus10028562.g,
Lus10028564.g, Lus10028574.g, Lus10028582.g, Lus10028583.g, Lus10028589.g, Lus10028591.g, Lus10028593.g, Lus10028604.g, Lus10028616.g, Lus10028622.g, Lus10028623.g, Lus10028627.g, Lus10028632.g, Lus10028644.g, Lus10028656.g, Lus10028657.g, Lus10028659.g, Lus10028661.g, Lus10028671.g, Lus10028675.g, Lus10028676.g, Lus10028679.g, Lus10028682.g, Lus10028685.g, Lus10028686.g,
Lus10028699.g, Lus10028704.g, Lus10028707.g, Lus10028709.g, Lus10028712.g, Lus10028719.g, Lus10028730.g, Lus10028746.g, Lus10028770.g, Lus10028792.g, Lus10028801.g, Lus10028806.g, Lus10028807.g, Lus10028817.g, Lus10028822.g, Lus10028831.g, Lus10028851.g, Lus10028861.g, Lus10028866.g, Lus10028873.g, Lus10028892.g, Lus10028903.g, Lus10028909.g, Lus10028922.g, Lus10028957.g
